Gluconeogenesis in Bacillus yapensis

Class: Carbohydrate biosynthesis. Proteins placed by automatic annotation (unreviewed entries).

Member: glucose-6-phosphate isomerase (EC 5.3.1.9). Genes: pgi (EKG37_20990, A0A431VTK7), pgi (EKG37_00215, A0A431WK74)
  alpha-D-glucose 6-phosphate = beta-D-fructose 6-phosphate [RHEA:11816]
Member: triose-phosphate isomerase (EC 5.3.1.1). Genes: tpiA (EKG37_01395, A0A431WLH3)
  D-glyceraldehyde 3-phosphate = dihydroxyacetone phosphate [RHEA:18585]
Member: phosphoenolpyruvate carboxykinase (ATP) (EC 4.1.1.49). Genes: pckA (EKG37_14610, A0A3S0ICM0)
  oxaloacetate + ATP = phosphoenolpyruvate + ADP + CO2 [RHEA:18617]
Member: L-serine ammonia-lyase (EC 4.3.1.17). Genes: sdaAB (EKG37_03540, A0A3S0J124)
  L-serine = pyruvate + NH4(+) [RHEA:19169]
